Glycolysis in Deferribacter desulfuricans SSM1

Genome GCF_000010985.1 (Deferribacterota); 10 of 18 orthologous groups present.

- Pgi, Glucose-6-phosphate isomerase (COG0166; EC 5.3.1.9): DEFDS_RS05150 (WP_013007743.1, 454 aa)
- PfkA, 6-phosphofructokinase, ATP- or PPi-dependent (COG0205; EC 2.7.1.11;EC 2.7.1.90): DEFDS_RS04725 (WP_013007659.1, 321 aa)
- Fba, Fructose bisphosphate aldolase, class II (COG0191; EC 4.1.2.13): DEFDS_RS00310 (WP_013006822.1, 324 aa)
- TpiA, Triosephosphate isomerase (COG0149; EC 5.3.1.1): DEFDS_RS00655 (WP_013006889.1, 250 aa)
- GapA, Glyceraldehyde-3-phosphate dehydrogenase (COG0057; EC 1.2.1.12): DEFDS_RS09555 (WP_013008590.1, 332 aa)
- Pgk, 3-phosphoglycerate kinase (COG0126; EC 2.7.2.3): DEFDS_RS09550 (WP_013008589.1, 384 aa)
- GpmI, Phosphoglycerate mutase, BPG-independent (COG0696; EC 5.4.2.12): DEFDS_RS09570 (WP_013008593.1, 505 aa)
- ApgM, Phosphoglycerate mutase, BPG-independent, archaeal type (COG3635; EC 5.4.2.12): DEFDS_RS05915 (WP_013007893.1, 386 aa)
- Eno, Enolase (COG0148; EC 4.2.1.11): DEFDS_RS01030 (WP_013006960.1, 427 aa)
- PykF, Pyruvate kinase (COG0469; EC 2.7.1.40): DEFDS_RS06810 (WP_013008062.1, 474 aa)
Not found in this genome: Glk (COG0837), Hxk (COG5026), OxdD (COG2140), RbsK (COG0524), Pfk2 (COG4809), Fba1 (COG3588), FbaB (COG1830), GpmA (COG0588)
